Glycerophospholipid metabolism in Paeniclostridium sordellii UMC178 (part 2 of 2)
Subsystem of AGORA2 Paeniclostridium sordellii UMC178, a genome-scale metabolic model of Paeniclostridium sordellii UMC178, version 2.01. It holds 151 reactions and 21 genes.
Reactions are grouped by the subsystem they have in other AGORA2 strains.

- proton + Phosphatidylserine (14-methyl-hexadecanoyl, anteiso-C17) → Carbon dioxide + Phosphatidylethanolamine (14-methyl-hexadecanoyl, anteiso-C17) in the cytoplasm. anteisoheptadecanoyl-phosphatidylserine decarboxylase (EC 4.1.1.65), no gene assigned.
- Glycerol 3-phosphate + proton + fa1coa,Iso-C14:0 CoA Isotetradecanoyl-CoA → 1-isotetradecanoyl-sn-glycerol 3-phosphate (12-methyl-tridecanoyl, iso-C14) + Coenzyme A in the cytoplasm. isotetradecanoyl-glycerol-3-phosphate O-acyltransferase (EC 2.3.1.15), encoded by Paeniclostridium_sordellii_UMC178__.RAST.CDS.2146 and Paeniclostridium_sordellii_UMC178__.RAST.CDS.2093.
- 1-isotetradecanoyl-sn-glycerol 3-phosphate (12-methyl-tridecanoyl, iso-C14) + fa1coa,Iso-C14:0 CoA Isotetradecanoyl-CoA → Coenzyme A + proton + 1,2-diisotetradecanoyl-sn-glycerol 3-phosphate (12-methyl-tridecanoyl, iso-C14) in the cytoplasm. isotetradecanoyl-1-acylglycerol-3-phosphate O-acyltransferase (EC 2.3.1.51), encoded by Paeniclostridium_sordellii_UMC178__.RAST.CDS.1470 or Paeniclostridium_sordellii_UMC178__.RAST.CDS.1504.
- CTP + proton + 1,2-diisotetradecanoyl-sn-glycerol 3-phosphate (12-methyl-tridecanoyl, iso-C14) → CDP-1,2-diisotetradecanoylglycerol (12-methyl-tridecanoyl, iso-C14) + Diphosphate in the cytoplasm. isotetradecanoyl-phosphatidate cytidylyltransferase (EC 2.7.7.41), encoded by Paeniclostridium_sordellii_UMC178__.RAST.CDS.2358.
- CDP-1,2-diisotetradecanoylglycerol (12-methyl-tridecanoyl, iso-C14) + Glycerol 3-phosphate → CMP + proton + Phosphatidylglycerophosphate (12-methyltridecanoyl, iso-C14) in the cytoplasm. isotetradecanoyl-CDPdiacylglycerolsn-glycerol-3-phosphate 3-phosphatidyltransferase (EC 2.7.8.5), encoded by Paeniclostridium_sordellii_UMC178__.RAST.CDS.2345 or Paeniclostridium_sordellii_UMC178__.RAST.CDS.451.
- Glycerol 3-phosphate + proton + fa3coa,Iso-C15:0 CoA Isopentadecanoyl-CoA → 1-isopentadecanoyl-sn-glycerol 3-phosphate (13-methyl-tetradecanoyl, iso-C15) + Coenzyme A in the cytoplasm. isopentadecanoyl-glycerol-3-phosphate O-acyltransferase (EC 2.3.1.15), encoded by Paeniclostridium_sordellii_UMC178__.RAST.CDS.2146 and Paeniclostridium_sordellii_UMC178__.RAST.CDS.2093.
- 1-isopentadecanoyl-sn-glycerol 3-phosphate (13-methyl-tetradecanoyl, iso-C15) + fa3coa,Iso-C15:0 CoA Isopentadecanoyl-CoA → Coenzyme A + proton + 1,2-diisopentadecanoyl-sn-glycerol 3-phosphate (13-methyl-tetradecanoyl, iso-C15) in the cytoplasm. isopentadecanoyl-1-acylglycerol-3-phosphate O-acyltransferase (EC 2.3.1.51), encoded by Paeniclostridium_sordellii_UMC178__.RAST.CDS.1470 or Paeniclostridium_sordellii_UMC178__.RAST.CDS.1504.
- CTP + proton + 1,2-diisopentadecanoyl-sn-glycerol 3-phosphate (13-methyl-tetradecanoyl, iso-C15) → CDP-1,2-diisopentadecanoylglycerol (13-methyl-tetradecanoyl, iso-C15) + Diphosphate in the cytoplasm. isopentadecanoyl-phosphatidate cytidylyltransferase (EC 2.7.7.41), encoded by Paeniclostridium_sordellii_UMC178__.RAST.CDS.2358.
- CDP-1,2-diisopentadecanoylglycerol (13-methyl-tetradecanoyl, iso-C15) + Glycerol 3-phosphate → CMP + proton + Phosphatidylglycerophosphate (13-methyltetradecanoyl, iso-C15) in the cytoplasm. isopentadecanoyl-CDPdiacylglycerolsn-glycerol-3-phosphate 3-phosphatidyltransferase (EC 2.7.8.5), encoded by Paeniclostridium_sordellii_UMC178__.RAST.CDS.451 or Paeniclostridium_sordellii_UMC178__.RAST.CDS.2345.
- Glycerol 3-phosphate + proton + fa6coa,Iso-C16:0 CoA Isohexadecanoyl-CoA → 1-isohexadecanoyl-sn-glycerol 3-phosphate (14-methyl-pentadecanoyl, iso-C16) + Coenzyme A in the cytoplasm. isohexadecanoyl-glycerol-3-phosphate O-acyltransferase (EC 2.3.1.15), encoded by Paeniclostridium_sordellii_UMC178__.RAST.CDS.2093 and Paeniclostridium_sordellii_UMC178__.RAST.CDS.2146.
- 1-isohexadecanoyl-sn-glycerol 3-phosphate (14-methyl-pentadecanoyl, iso-C16) + fa6coa,Iso-C16:0 CoA Isohexadecanoyl-CoA → Coenzyme A + proton + 1,2-diisohexadecanoyl-sn-glycerol 3-phosphate (14-methyl-pentadecanoyl, iso-C16) in the cytoplasm. isohexadecanoyl-1-acylglycerol-3-phosphate O-acyltransferase (EC 2.3.1.51), encoded by Paeniclostridium_sordellii_UMC178__.RAST.CDS.1504 or Paeniclostridium_sordellii_UMC178__.RAST.CDS.1470.
- CTP + proton + 1,2-diisohexadecanoyl-sn-glycerol 3-phosphate (14-methyl-pentadecanoyl, iso-C16) → CDP-1,2-diisohexadecanoylglycerol (14-methyl-pentadecanoyl, iso-C16) + Diphosphate in the cytoplasm. isohexadecanoyl-phosphatidate cytidylyltransferase (EC 2.7.7.41), encoded by Paeniclostridium_sordellii_UMC178__.RAST.CDS.2358.
- CDP-1,2-diisohexadecanoylglycerol (14-methyl-pentadecanoyl, iso-C16) + Glycerol 3-phosphate → CMP + proton + Phosphatidylglycerophosphate (14-methylpentadecanoyl, iso-C16) in the cytoplasm. isohexadecanoyl-CDPdiacylglycerolsn-glycerol-3-phosphate 3-phosphatidyltransferase (EC 2.7.8.5), encoded by Paeniclostridium_sordellii_UMC178__.RAST.CDS.451 or Paeniclostridium_sordellii_UMC178__.RAST.CDS.2345.
- Glycerol 3-phosphate + fa11coa, Iso-C17:0 CoA Isoheptadecanoyl-CoA → 1-isoheptadecanoyl-sn-glycerol 3-phosphate (15-methyl-hexadecanoyl, iso-C17) + Coenzyme A in the cytoplasm. isoheptadecanoyl-glycerol-3-phosphate O-acyltransferase (EC 2.3.1.15), encoded by Paeniclostridium_sordellii_UMC178__.RAST.CDS.2146 and Paeniclostridium_sordellii_UMC178__.RAST.CDS.2093.
- 1-isoheptadecanoyl-sn-glycerol 3-phosphate (15-methyl-hexadecanoyl, iso-C17) + fa11coa, Iso-C17:0 CoA Isoheptadecanoyl-CoA → Coenzyme A + 1,2-diisoheptadecanoyl-sn-glycerol 3-phosphate (15-methyl-hexadecanoyl, iso-C17) in the cytoplasm. isoheptadecanoyl-1-acylglycerol-3-phosphate O-acyltransferase (EC 2.3.1.51), encoded by Paeniclostridium_sordellii_UMC178__.RAST.CDS.1504 or Paeniclostridium_sordellii_UMC178__.RAST.CDS.1470.
- CTP + proton + 1,2-diisoheptadecanoyl-sn-glycerol 3-phosphate (15-methyl-hexadecanoyl, iso-C17) → CDP-1,2-diisoheptadecanoylglycerol (15-methyl-hexadecanoyl, iso-C17) + Diphosphate in the cytoplasm. isoheptadecanoyl-phosphatidate cytidylyltransferase (EC 2.7.7.41), encoded by Paeniclostridium_sordellii_UMC178__.RAST.CDS.2358.
- CDP-1,2-diisoheptadecanoylglycerol (15-methyl-hexadecanoyl, iso-C17) + Glycerol 3-phosphate → CMP + proton + Phosphatidylglycerophosphate (15-methyl-hexadecanoyl, iso-C17) in the cytoplasm. isoheptadecanoyl-CDPdiacylglycerolsn-glycerol-3-phosphate 3-phosphatidyltransferase (EC 2.7.8.5), encoded by Paeniclostridium_sordellii_UMC178__.RAST.CDS.451 or Paeniclostridium_sordellii_UMC178__.RAST.CDS.2345.
- Water + Phosphatidylglycerophosphate (15-methyl-hexadecanoyl, iso-C17) → Phosphatidylglycerol (15-methyl-hexadecanoyl, iso-C17) + hydrogenphosphate in the cytoplasm. isoheptadecanoyl-Phosphatidylglycerophosphate phosphohydrolase (EC 3.1.3.27), no gene assigned.
- CDP-1,2-diisoheptadecanoylglycerol (15-methyl-hexadecanoyl, iso-C17) + L-serine → CMP + proton + Phosphatidylserine (15-methyl-hexadecanoyl, iso-C17) in the cytoplasm. isoheptadecanoyl-CDPdiacylglycerol-serine O-phosphatidyltransferase (EC 2.7.8.8), no gene assigned.
- proton + Phosphatidylserine (15-methyl-hexadecanoyl, iso-C17) → Carbon dioxide + Phosphatidylethanolamine (15-methyl-hexadecanoyl, iso-C17) in the cytoplasm. isoheptadecanoyl-phosphatidylserine decarboxylase (EC 4.1.1.65), no gene assigned.
- CTP + Glycerol 3-phosphate + proton → CDPglycerol + Diphosphate in the cytoplasm. glycerol-3-phosphate cytidylyltransferase (EC 2.7.7.39), no gene assigned.
- Glycerol 3-phosphate + Nicotinamide adenine dinucleotide phosphate → Dihydroxyacetone phosphate + proton + Nicotinamide adenine dinucleotide phosphate - reduced in the cytoplasm. glycerol-3-phosphate dehydrogenase (NADP) (EC 1.1.1.94), encoded by Paeniclostridium_sordellii_UMC178__.RAST.CDS.2145 or Paeniclostridium_sordellii_UMC178__.RAST.CDS.427.
- CDP-1,2-dioctadecanoylglycerol + L-serine → CMP + proton + phosphatidylserine (dioctadecanoyl, n-C18:0) in the cytoplasm. Phosphatidylserine syntase (n-C18:0) (EC 2.7.8.8), no gene assigned.
- proton + phosphatidylserine (dioctadecanoyl, n-C18:0) → Carbon dioxide + phosphatidylethanolamine (dioctadecanoyl, n-C18:0) in the cytoplasm. Phosphatidylserine decarboxylase (n-C18:0) (EC 4.1.1.65), no gene assigned.
- Acetyl-CoA + Water + 2,3,4,5-Tetrahydrodipicolinate ⇌ N Acetyl L 2 amino 6 oxopimelate + Coenzyme A in the cytoplasm. apolipoprotein N acyl transferase (EC 2.3.1.-), encoded by Paeniclostridium_sordellii_UMC178__.RAST.CDS.592.
- ATP + Coenzyme A + Pimelate → AMP + Pimeloyl-CoA + Diphosphate in the cytoplasm. 6-carboxyhexanoate-CoA ligase (EC 6.2.1.14), encoded by Paeniclostridium_sordellii_UMC178__.RAST.CDS.2495.
- 1,2-Diacyl-sn-glycerol (didodecanoyl, n-C12:0) + ATP → ADP + proton + 1,2-didodecanoyl-sn-glycerol 3-phosphate in the cytoplasm. diacylglycerol kinase (n-C12:0) (EC 2.7.1.107), encoded by Paeniclostridium_sordellii_UMC178__.RAST.CDS.305.
- 1,2-Diacyl-sn-glycerol (ditetradecanoyl, n-C14:0) + ATP → ADP + proton + 1,2-ditetradecanoyl-sn-glycerol 3-phosphate in the cytoplasm. diacylglycerol kinase (n-C14:0) (EC 2.7.1.107), encoded by Paeniclostridium_sordellii_UMC178__.RAST.CDS.305.
- 1,2-Diacyl-sn-glycerol (ditetradec-7-enoyl, n-C14:1) + ATP → ADP + proton + 1,2-ditetradec-7-enoyl-sn-glycerol 3-phosphate in the cytoplasm. diacylglycerol kinase (n-C14:1) (EC 2.7.1.107), encoded by Paeniclostridium_sordellii_UMC178__.RAST.CDS.305.
- 1,2-Diacyl-sn-glycerol (dihexadecanoyl, n-C16:0) + ATP → ADP + proton + 1,2-dihexadecanoyl-sn-glycerol 3-phosphate in the cytoplasm. diacylglycerol kinase (n-C16:0) (EC 2.7.1.107), encoded by Paeniclostridium_sordellii_UMC178__.RAST.CDS.305.
- 1,2-Diacyl-sn-glycerol (dihexadec-9-enoyl, n-C16:1) + ATP → ADP + proton + 1,2-dihexadec-9-enoyl-sn-glycerol 3-phosphate in the cytoplasm. diacylglycerol kinase (n-C16:1) (EC 2.7.1.107), encoded by Paeniclostridium_sordellii_UMC178__.RAST.CDS.305.
- 1,2-Diacyl-sn-glycerol (dioctadecanoyl, n-C18:0) + ATP → ADP + proton + 1,2-dioctadecanoyl-sn-glycerol 3-phosphate in the cytoplasm. diacylglycerol kinase (n-C18:0) (EC 2.7.1.107), encoded by Paeniclostridium_sordellii_UMC178__.RAST.CDS.305.
- 1,2-Diacyl-sn-glycerol (dioctadec-11-enoyl, n-C18:1) + ATP → ADP + proton + 1,2-dioctadec-11-enoyl-sn-glycerol 3-phosphate in the cytoplasm. diacylglycerol kinase (n-C18:1) (EC 2.7.1.107), encoded by Paeniclostridium_sordellii_UMC178__.RAST.CDS.305.
- sn-Glycero-3-phosphocholine + Water → Choline + Glycerol 3-phosphate + proton in the cytoplasm. Glycerophosphodiester Phosphodiesterase (Glycerophosphocholine) (EC 3.1.4.2, 3.1.4.46), encoded by Paeniclostridium_sordellii_UMC178__.RAST.CDS.823.
- 1,2-Dianteisoheptadecanoyl-sn-glycerol + ATP → ADP + proton + 1,2-dianteisoheptadecanoyl-sn-glycerol 3-phosphate (14-methyl-hexadecanoyl, anteiso-C17) in the cytoplasm. anteisoheptadecanoyl-Diacylglycerol kinase (EC 2.7.1.107), encoded by Paeniclostridium_sordellii_UMC178__.RAST.CDS.305.
- 1,2-Dianteisopentadecanoyl-sn-glycerol + ATP → ADP + proton + 1,2-dianteisopentadecanoyl-sn-glycerol 3-phosphate (12-methyl-tetradecanoyl, anteiso-C15) in the cytoplasm. anteisopentadecanoyl-Diacylglycerol kinase (EC 2.7.1.107), encoded by Paeniclostridium_sordellii_UMC178__.RAST.CDS.305.
- 1,2-Diisoheptadecanoyl-sn-glycerol + ATP → ADP + proton + 1,2-diisoheptadecanoyl-sn-glycerol 3-phosphate (15-methyl-hexadecanoyl, iso-C17) in the cytoplasm. isoheptadecanoyl-Diacylglycerol kinase (EC 2.7.1.107), encoded by Paeniclostridium_sordellii_UMC178__.RAST.CDS.305.
- 1,2-Diisohexadecanoyl-sn-glycerol + ATP → ADP + proton + 1,2-diisohexadecanoyl-sn-glycerol 3-phosphate (14-methyl-pentadecanoyl, iso-C16) in the cytoplasm. isohexadecanoyl-Diacylglycerol kinase (EC 2.7.1.107), encoded by Paeniclostridium_sordellii_UMC178__.RAST.CDS.305.
- 1,2-Diisopentadecanoyl-sn-glycerol + ATP → ADP + proton + 1,2-diisopentadecanoyl-sn-glycerol 3-phosphate (13-methyl-tetradecanoyl, iso-C15) in the cytoplasm. isopentadecanoyl-Diacylglycerol kinase (EC 2.7.1.107), encoded by Paeniclostridium_sordellii_UMC178__.RAST.CDS.305.
- 1,2-Diisotetradecanoyl-sn-glycerol + ATP → ADP + proton + 1,2-diisotetradecanoyl-sn-glycerol 3-phosphate (12-methyl-tridecanoyl, iso-C14) in the cytoplasm. isotetradecanoyl-Diacylglycerol kinase (EC 2.7.1.107), encoded by Paeniclostridium_sordellii_UMC178__.RAST.CDS.305.
- 1-Acyl-sn-glycero-3-phosphoethanolamine (n-C12:0) + Water → laurate + sn-Glycero-3-phosphoethanolamine + proton in the cytoplasm. Lysophospholipase L1 (2-acylglycerophosphoethanolamine, n-C12:0) (EC 3.1.1.5), encoded by Paeniclostridium_sordellii_UMC178__.RAST.CDS.2649.
- sn-Glycero-3-phosphoethanolamine + Water → Ethanolamine + Glycerol 3-phosphate + proton in the cytoplasm. Glycerophosphodiester phosphodiesterase (Glycerophosphoethanolamine) (EC 3.1.4.46), encoded by Paeniclostridium_sordellii_UMC178__.RAST.CDS.823.
- 1-Acyl-sn-glycero-3-phosphoethanolamine (n-C14:0) + Water → sn-Glycero-3-phosphoethanolamine + proton + tetradecanoate (n-C14:0) in the cytoplasm. Lysophospholipase L1 (2-acylglycerophosphoethanolamine, n-C14:0) (EC 3.1.1.5), encoded by Paeniclostridium_sordellii_UMC178__.RAST.CDS.2649.
- 1-Acyl-sn-glycero-3-phosphoethanolamine (n-C14:1) + Water → sn-Glycero-3-phosphoethanolamine + proton + tetradecenoate (n-C14:1) in the cytoplasm. Lysophospholipase L1 (2-acylglycerophosphoethanolamine, n-C14:1) (EC 3.1.1.5), encoded by Paeniclostridium_sordellii_UMC178__.RAST.CDS.2649.
- 1-Acyl-sn-glycero-3-phosphoethanolamine (n-C16:0) + Water → sn-Glycero-3-phosphoethanolamine + proton + Hexadecanoate (n-C16:0) in the cytoplasm. Lysophospholipase L1 (2-acylglycerophosphoethanolamine, n-C16:0) (EC 3.1.1.5), encoded by Paeniclostridium_sordellii_UMC178__.RAST.CDS.2649.
- 1-Acyl-sn-glycero-3-phosphoethanolamine (n-C16:1) + Water → sn-Glycero-3-phosphoethanolamine + proton + Hexadecenoate (n-C16:1) in the cytoplasm. Lysophospholipase L1 (2-acylglycerophosphoethanolamine, n-C16:1) (EC 3.1.1.5), encoded by Paeniclostridium_sordellii_UMC178__.RAST.CDS.2649.
- 1-Acyl-sn-glycero-3-phosphoethanolamine (n-C18:0) + Water → sn-Glycero-3-phosphoethanolamine + proton + octadecanoate (n-C18:0) in the cytoplasm. Lysophospholipase L1 (2-acylglycerophosphoethanolamine, n-C18:0) (EC 3.1.1.5), encoded by Paeniclostridium_sordellii_UMC178__.RAST.CDS.2649.
- 1-Acyl-sn-glycero-3-phosphoethanolamine (n-C18:1) + Water → sn-Glycero-3-phosphoethanolamine + proton + octadecenoate (n-C18:1) in the cytoplasm. Lysophospholipase L1 (2-acylglycerophosphoethanolamine, n-C18:1) (EC 3.1.1.5), encoded by Paeniclostridium_sordellii_UMC178__.RAST.CDS.2649.
- 1-Acyl-sn-glycero-3-phosphoglycerol (n-C12:0) + Water → laurate + Glycerophosphoglycerol + proton in the cytoplasm. Lysophospholipase L1 (2-acylglycerophosphoglycerol, n-C12:0) (EC 3.1.1.5), encoded by Paeniclostridium_sordellii_UMC178__.RAST.CDS.2649.
- Glycerophosphoglycerol + Water → Glycerol 3-phosphate + Glycerol + proton in the cytoplasm. Glycerophosphodiester phosphodiesterase (Glycerophosphoglycerol) (EC 3.1.4.46), encoded by Paeniclostridium_sordellii_UMC178__.RAST.CDS.823.
- 1-Acyl-sn-glycero-3-phosphoglycerol (n-C14:0) + Water → Glycerophosphoglycerol + proton + tetradecanoate (n-C14:0) in the cytoplasm. Lysophospholipase L1 (2-acylglycerophosphoglycerol, n-C14:0) (EC 3.1.1.5), encoded by Paeniclostridium_sordellii_UMC178__.RAST.CDS.2649.
- 1-Acyl-sn-glycero-3-phosphoglycerol (n-C14:1) + Water → Glycerophosphoglycerol + proton + tetradecenoate (n-C14:1) in the cytoplasm. Lysophospholipase L1 (2-acylglycerophosphoglycerol, n-C14:1) (EC 3.1.1.5), encoded by Paeniclostridium_sordellii_UMC178__.RAST.CDS.2649.
- 1-Acyl-sn-glycero-3-phosphoglycerol (n-C16:0) + Water → Glycerophosphoglycerol + proton + Hexadecanoate (n-C16:0) in the cytoplasm. Lysophospholipase L1 (2-acylglycerophosphoglycerol, n-C16:0) (EC 3.1.1.5), encoded by Paeniclostridium_sordellii_UMC178__.RAST.CDS.2649.
- 1-Acyl-sn-glycero-3-phosphoglycerol (n-C16:1) + Water → Glycerophosphoglycerol + proton + Hexadecenoate (n-C16:1) in the cytoplasm. Lysophospholipase L1 (2-acylglycerophosphoglycerol, n-C16:1) (EC 3.1.1.5), encoded by Paeniclostridium_sordellii_UMC178__.RAST.CDS.2649.
- 1-Acyl-sn-glycero-3-phosphoglycerol (n-C18:0) + Water → Glycerophosphoglycerol + proton + octadecanoate (n-C18:0) in the cytoplasm. Lysophospholipase L1 (2-acylglycerophosphoglycerol, n-C18:0) (EC 3.1.1.5), encoded by Paeniclostridium_sordellii_UMC178__.RAST.CDS.2649.
- 1-Acyl-sn-glycero-3-phosphoglycerol (n-C18:1) + Water → Glycerophosphoglycerol + proton + octadecenoate (n-C18:1) in the cytoplasm. Lysophospholipase L1 (2-acylglycerophosphoglycerol, n-C18:1) (EC 3.1.1.5), encoded by Paeniclostridium_sordellii_UMC178__.RAST.CDS.2649.
- 2-dodecanoyl-sn-glycerol 3-phosphate + Water → laurate + Glycerol 3-phosphate + 2 proton in the cytoplasm. Lysophospholipase L2 (2-acylglycerophosphotidate, n-C12:0) (EC 3.1.1.5), encoded by Paeniclostridium_sordellii_UMC178__.RAST.CDS.2649.
- 2-tetradecanoyl-sn-glycerol 3-phosphate + Water → Glycerol 3-phosphate + 2 proton + tetradecanoate (n-C14:0) in the cytoplasm. Lysophospholipase L2 (2-acylglycerophosphotidate, n-C14:0) (EC 3.1.1.5), encoded by Paeniclostridium_sordellii_UMC178__.RAST.CDS.2649.
- 2-tetradec-7-enoyl-sn-glycerol 3-phosphate + Water → Glycerol 3-phosphate + 2 proton + tetradecenoate (n-C14:1) in the cytoplasm. Lysophospholipase L2 (2-acylglycerophosphotidate, n-C14:1) (EC 3.1.1.5), encoded by Paeniclostridium_sordellii_UMC178__.RAST.CDS.2649.
- 2-hexadecanoyl-sn-glycerol 3-phosphate + Water → Glycerol 3-phosphate + 2 proton + Hexadecanoate (n-C16:0) in the cytoplasm. Lysophospholipase L2 (2-acylglycerophosphotidate, n-C16:0) (EC 3.1.1.5), encoded by Paeniclostridium_sordellii_UMC178__.RAST.CDS.2649.
- 2-hexadec-9-enoyl-sn-glycerol 3-phosphate + Water → Glycerol 3-phosphate + 2 proton + Hexadecenoate (n-C16:1) in the cytoplasm. Lysophospholipase L2 (2-acylglycerophosphotidate, n-C16:1) (EC 3.1.1.5), encoded by Paeniclostridium_sordellii_UMC178__.RAST.CDS.2649.
- 2-octadecanoyl-sn-glycerol 3-phosphate + Water → Glycerol 3-phosphate + 2 proton + octadecanoate (n-C18:0) in the cytoplasm. Lysophospholipase L2 (2-acylglycerophosphotidate, n-C18:0) (EC 3.1.1.5), encoded by Paeniclostridium_sordellii_UMC178__.RAST.CDS.2649.
- 2-octadec-11-enoyl-sn-glycerol 3-phosphate + Water → Glycerol 3-phosphate + 2 proton + octadecenoate (n-C18:1) in the cytoplasm. Lysophospholipase L2 (2-acylglycerophosphotidate, n-C18:1) (EC 3.1.1.5), encoded by Paeniclostridium_sordellii_UMC178__.RAST.CDS.2649.
- 2-Acyl-sn-glycero-3-phosphoethanolamine (n-C12:0) + Water → laurate + sn-Glycero-3-phosphoethanolamine + proton in the cytoplasm. Lysophospholipase L2 (2-acylglycerophosphoethanolamine, n-C12:0) (EC 3.1.1.5), encoded by Paeniclostridium_sordellii_UMC178__.RAST.CDS.2649.
- 2-Acyl-sn-glycero-3-phosphoethanolamine (n-C14:0) + Water → sn-Glycero-3-phosphoethanolamine + proton + tetradecanoate (n-C14:0) in the cytoplasm. Lysophospholipase L2 (2-acylglycerophosphoethanolamine, n-C14:0) (EC 3.1.1.5), encoded by Paeniclostridium_sordellii_UMC178__.RAST.CDS.2649.
- 2-Acyl-sn-glycero-3-phosphoethanolamine (n-C14:1) + Water → sn-Glycero-3-phosphoethanolamine + proton + tetradecenoate (n-C14:1) in the cytoplasm. Lysophospholipase L2 (2-acylglycerophosphoethanolamine, n-C14:1) (EC 3.1.1.5), encoded by Paeniclostridium_sordellii_UMC178__.RAST.CDS.2649.
- 2-Acyl-sn-glycero-3-phosphoethanolamine (n-C16:0) + Water → sn-Glycero-3-phosphoethanolamine + proton + Hexadecanoate (n-C16:0) in the cytoplasm. Lysophospholipase L2 (2-acylglycerophosphoethanolamine, n-C16:0) (EC 3.1.1.5), encoded by Paeniclostridium_sordellii_UMC178__.RAST.CDS.2649.
- 2-Acyl-sn-glycero-3-phosphoethanolamine (n-C16:1) + Water → sn-Glycero-3-phosphoethanolamine + proton + Hexadecenoate (n-C16:1) in the cytoplasm. Lysophospholipase L2 (2-acylglycerophosphoethanolamine, n-C16:1) (EC 3.1.1.5), encoded by Paeniclostridium_sordellii_UMC178__.RAST.CDS.2649.
- 2-Acyl-sn-glycero-3-phosphoethanolamine (n-C18:0) + Water → sn-Glycero-3-phosphoethanolamine + proton + octadecanoate (n-C18:0) in the cytoplasm. Lysophospholipase L2 (2-acylglycerophosphoethanolamine, n-C18:0) (EC 3.1.1.5), encoded by Paeniclostridium_sordellii_UMC178__.RAST.CDS.2649.
- 2-Acyl-sn-glycero-3-phosphoethanolamine (n-C18:1) + Water → sn-Glycero-3-phosphoethanolamine + proton + octadecenoate (n-C18:1) in the cytoplasm. Lysophospholipase L2 (2-acylglycerophosphoethanolamine, n-C18:1) (EC 3.1.1.5), encoded by Paeniclostridium_sordellii_UMC178__.RAST.CDS.2649.
- 2-Acyl-sn-glycero-3-phosphoglycerol (n-C12:0) + Water → laurate + Glycerophosphoglycerol + proton in the cytoplasm. Lysophospholipase L2 (2-acylglycerophosphoglycerol, n-C12:0) (EC 3.1.1.5), encoded by Paeniclostridium_sordellii_UMC178__.RAST.CDS.2649.
- 2-Acyl-sn-glycero-3-phosphoglycerol (n-C14:0) + Water → Glycerophosphoglycerol + proton + tetradecanoate (n-C14:0) in the cytoplasm. Lysophospholipase L2 (2-acylglycerophosphoglycerol, n-C14:0) (EC 3.1.1.5), encoded by Paeniclostridium_sordellii_UMC178__.RAST.CDS.2649.
- 2-Acyl-sn-glycero-3-phosphoglycerol (n-C14:1) + Water → Glycerophosphoglycerol + proton + tetradecenoate (n-C14:1) in the cytoplasm. Lysophospholipase L2 (2-acylglycerophosphoglycerol, n-C14:1) (EC 3.1.1.5), encoded by Paeniclostridium_sordellii_UMC178__.RAST.CDS.2649.
- 2-Acyl-sn-glycero-3-phosphoglycerol (n-C16:0) + Water → Glycerophosphoglycerol + proton + Hexadecanoate (n-C16:0) in the cytoplasm. Lysophospholipase L2 (2-acylglycerophosphoglycerol, n-C16:0) (EC 3.1.1.5), encoded by Paeniclostridium_sordellii_UMC178__.RAST.CDS.2649.
- 2-Acyl-sn-glycero-3-phosphoglycerol (n-C16:1) + Water → Glycerophosphoglycerol + proton + Hexadecenoate (n-C16:1) in the cytoplasm. Lysophospholipase L2 (2-acylglycerophosphoglycerol, n-C16:1) (EC 3.1.1.5), encoded by Paeniclostridium_sordellii_UMC178__.RAST.CDS.2649.
- 2-Acyl-sn-glycero-3-phosphoglycerol (n-C18:0) + Water → Glycerophosphoglycerol + proton + octadecanoate (n-C18:0) in the cytoplasm. Lysophospholipase L2 (2-acylglycerophosphoglycerol, n-C18:0) (EC 3.1.1.5), encoded by Paeniclostridium_sordellii_UMC178__.RAST.CDS.2649.
- 2-Acyl-sn-glycero-3-phosphoglycerol (n-C18:1) + Water → Glycerophosphoglycerol + proton + octadecenoate (n-C18:1) in the cytoplasm. Lysophospholipase L2 (2-acylglycerophosphoglycerol, n-C18:1) (EC 3.1.1.5), encoded by Paeniclostridium_sordellii_UMC178__.RAST.CDS.2649.